(R)-pantothenate biosynthesis in Liquorilactobacillus hordei DSM 19519

Class: Cofactor biosynthesis. Proteins placed by automatic annotation (unreviewed entries).

Sub-pathway: (R)-pantoate from 3-methyl-2-oxobutanoate
Step 2 of 2: 2-dehydropantoate 2-reductase (EC 1.1.1.169). Genes: FC92_GL001969 (A0A0R1M6G4), FC92_GL001970 (A0A0R1MIU9)
  (R)-pantoate + NADP(+) = 2-dehydropantoate + NADPH + H(+) [RHEA:16233]
